Organism: Falsibacillus pallidus. Proteins placed by automatic annotation (unreviewed entries).

Sub-pathway: S-adenosylmethioninamine from S-adenosyl-L-methionine
Step 1 of 1: adenosylmethionine decarboxylase (EC 4.1.1.50). Genes: speH (DFR59_103305, A0A370GP44)
  S-adenosyl-L-methionine + H(+) = S-adenosyl 3-(methylsulfanyl)propylamine + CO2 [RHEA:15981]

Pathway: S-adenosylmethioninamine biosynthesis (amine and polyamine biosynthesis) in Falsibacillus pallidus.
